# Folate biosynthesis - Paenibacillus stellifer
KEGG pathway pste00790
Organism: Paenibacillus stellifer (Prokaryotes > Bacteria > Bacilli > Paenibacillus)
Genes are placed on KEGG's reference pathway by orthology. The organism may not use every step.
Only part of this genome's gene assignments is listed here.
Class: Metabolism > Metabolism of cofactors and vitamins

Tetrahydrofolate biosynthesis, GTP => THF (module M00126, complete in this genome):
(1) GTP => Formamidopyrimidine nucleoside triphosphate. GTP + H2O <=> Formamidopyrimidine nucleoside triphosphate (R00428, EC 3.5.4.16). Catalysed by GTP cyclohydrolase IA: PSTEL_03380.
(2) Formamidopyrimidine nucleoside triphosphate => 2,5-Diaminopyrimidine nucleoside triphosphate. Formamidopyrimidine nucleoside triphosphate + H2O <=> 2,5-Diaminopyrimidine nucleoside triphosphate + Formate (R05046, EC 3.5.4.16). Catalysed by GTP cyclohydrolase IA: PSTEL_03380.
(3) 2,5-Diaminopyrimidine nucleoside triphosphate <=> 2,5-Diamino-6-(5'-triphosphoryl-3',4'-trihydroxy-2'-oxopentyl)-amino-4-oxopyrimidine (R05048, EC 3.5.4.16). Catalysed by GTP cyclohydrolase IA: PSTEL_03380.
(4) 2,5-Diamino-6-(5'-triphosphoryl-3',4'-trihydroxy-2'-oxopentyl)-amino-4-oxopyrimidine => 7,8-Dihydroneopterin 3'-triphosphate. 7,8-Dihydroneopterin 3'-triphosphate + H2O <=> 2,5-Diamino-6-(5'-triphosphoryl-3',4'-trihydroxy-2'-oxopentyl)-amino-4-oxopyrimidine (R04639, EC 3.5.4.16). Catalysed by GTP cyclohydrolase IA: PSTEL_03380.
(5) 7,8-Dihydroneopterin 3'-triphosphate => Dihydroneopterin phosphate. Reaction R04638.
(6) Dihydroneopterin phosphate => 7,8-Dihydroneopterin. Reaction R04621.
  Alternative to steps 5-6: 7,8-Dihydroneopterin 3'-triphosphate => 7,8-Dihydroneopterin. 7,8-Dihydroneopterin 3'-triphosphate + 3 H2O <=> 7,8-Dihydroneopterin + 3 Orthophosphate (R04620, EC 3.1.3.1). Catalysed by alkaline phosphatase: PSTEL_13675.
(7) 7,8-Dihydroneopterin => 6-(Hydroxymethyl)-7,8-dihydropterin. 7,8-Dihydroneopterin <=> Glycolaldehyde + 6-(Hydroxymethyl)-7,8-dihydropterin (R03504, EC 4.1.2.25). Catalysed by 7,8-dihydroneopterin aldolase/epimerase/oxygenase: PSTEL_00385.
(8) 6-(Hydroxymethyl)-7,8-dihydropterin => 6-Hydroxymethyl-7,8-dihydropterin diphosphate. ATP + 6-(Hydroxymethyl)-7,8-dihydropterin <=> AMP + 6-Hydroxymethyl-7,8-dihydropterin diphosphate (R03503, EC 2.7.6.3). Catalysed by 2-amino-4-hydroxy-6-hydroxymethyldihydropteridine diphosphokinase: PSTEL_00390.
(9) From the product of step 7: 6-(Hydroxymethyl)-7,8-dihydropterin => Dihydropteroate. 6-(Hydroxymethyl)-7,8-dihydropterin + 4-Aminobenzoate <=> Dihydropteroate + H2O (R03066, EC 2.5.1.15). Catalysed by dihydropteroate synthase: PSTEL_00380.
(10) From the product of step 8: 6-Hydroxymethyl-7,8-dihydropterin diphosphate => Dihydropteroate. 6-Hydroxymethyl-7,8-dihydropterin diphosphate + 4-Aminobenzoate <=> Diphosphate + Dihydropteroate (R03067, EC 2.5.1.15). Catalysed by dihydropteroate synthase: PSTEL_00380.
(11) Dihydropteroate => Dihydrofolate. ATP + Dihydropteroate + L-Glutamate <=> ADP + Orthophosphate + Dihydrofolate (R02237, EC 6.3.2.12, 6.3.2.17). Catalysed by dihydrofolate synthase / folylpolyglutamate synthase: PSTEL_20585.
(12) Dihydrofolate <=> Tetrahydrofolate. Tetrahydrofolate + NAD+ <=> Dihydrofolate + NADH + H+ (R00936, EC 1.5.1.3). Catalysed by dihydrofolate reductase: PSTEL_15545. Alternatively: Tetrahydrofolate + NADP+ <=> Dihydrofolate + NADPH + H+ (R00939, EC 1.5.1.3). Catalysed by dihydrofolate reductase: PSTEL_15545.

PreQ1 biosynthesis, GTP => 7-Aminomethyl-7-deazaguanine (module M00988, complete in this genome):
(1) GTP => Formamidopyrimidine nucleoside triphosphate. Reaction R00428 (PSTEL_03380), as in step 1 of module M00126.
(2) Formamidopyrimidine nucleoside triphosphate => 2,5-Diaminopyrimidine nucleoside triphosphate. Reaction R05046 (PSTEL_03380), as in step 2 of module M00126.
(3) 2,5-Diaminopyrimidine nucleoside triphosphate => 2,5-Diamino-6-(5'-triphosphoryl-3',4'-trihydroxy-2'-oxopentyl)-amino-4-oxopyrimidine. Reaction R05048 (PSTEL_03380), as in step 3 of module M00126.
(4) 2,5-Diamino-6-(5'-triphosphoryl-3',4'-trihydroxy-2'-oxopentyl)-amino-4-oxopyrimidine => 7,8-Dihydroneopterin 3'-triphosphate. Reaction R04639 (PSTEL_03380), as in step 4 of module M00126.
(5) 7,8-Dihydroneopterin 3'-triphosphate => 6-Carboxy-5,6,7,8-tetrahydropterin. 7,8-Dihydroneopterin 3'-triphosphate + H2O <=> 6-Carboxy-5,6,7,8-tetrahydropterin + Acetaldehyde + Triphosphate (R09959, EC 4.1.2.50). Catalysed by 6-pyruvoyltetrahydropterin/6-carboxytetrahydropterin synthase: PSTEL_15070.
(6) 6-Carboxy-5,6,7,8-tetrahydropterin => 7-Carboxy-7-carbaguanine. 6-Carboxy-5,6,7,8-tetrahydropterin <=> 7-Carboxy-7-carbaguanine + Ammonia (R10002, EC 4.3.99.3). Catalysed by 7-carboxy-7-deazaguanine synthase: PSTEL_15065.
(7) 7-Carboxy-7-carbaguanine => 7-Cyano-7-carbaguanine. 2 ATP + Ammonia + 7-Carboxy-7-carbaguanine <=> 2 AMP + 2 Diphosphate + 7-Cyano-7-carbaguanine (R09978, EC 6.3.4.20). Catalysed by 7-cyano-7-deazaguanine synthase: PSTEL_15075.
(8) 7-Cyano-7-carbaguanine => 7-Aminomethyl-7-carbaguanine. 7-Aminomethyl-7-carbaguanine + 2 NADP+ <=> 7-Cyano-7-carbaguanine + 2 NADPH + 2 H+ (R07605, EC 1.7.1.13). Catalysed by 7-cyano-7-deazaguanine reductase: PSTEL_15080.

Molybdenum cofactor biosynthesis, GTP => molybdenum cofactor (module M00880, complete in this genome):
(1) GTP => (8S)-3',8-Cyclo-7,8-dihydroguanosine 5'-triphosphate. GTP + S-Adenosyl-L-methionine + Reduced acceptor <=> (8S)-3',8-Cyclo-7,8-dihydroguanosine 5'-triphosphate + 5'-Deoxyadenosine + L-Methionine + Acceptor (R09394, EC 4.1.99.22). Catalysed by GTP 3',8-cyclase: PSTEL_13370, PSTEL_25345.
(2) (8S)-3',8-Cyclo-7,8-dihydroguanosine 5'-triphosphate => Precursor Z. (8S)-3',8-Cyclo-7,8-dihydroguanosine 5'-triphosphate + H2O <=> Precursor Z + Diphosphate (R11372, EC 4.6.1.17). Catalysed by cyclic pyranopterin monophosphate synthase: moaC (PSTEL_06090).
(3) Precursor Z => Molybdopterin. Precursor Z + 2 Thiocarboxy-[sulfur-carrier protein] <=> Molybdopterin + 2 Sulfur-carrier protein (R09395, EC 2.8.1.12). Catalysed by MoaE-MoaD fusion protein: PSTEL_09810.
(4) Molybdopterin => Adenylated molybdopterin. ATP + Molybdopterin <=> Diphosphate + Adenylated molybdopterin (R09726, EC 2.7.7.75). Catalysed by molybdopterin adenylyltransferase: PSTEL_15905; molybdopterin adenylyltransferase: PSTEL_06095.
(5) Adenylated molybdopterin => Molybdoenzyme molybdenum cofactor. Adenylated molybdopterin + Molybdate <=> Molybdoenzyme molybdenum cofactor + AMP + H2O (R09735, EC 2.10.1.1). Catalysed by molybdopterin molybdotransferase: PSTEL_15385.

Further reactions:
  GTP => 2,5-Diamino-6-(5-phospho-D-ribosylamino)pyrimidin-4(3H)-one. GTP + 4 H2O <=> Formate + 2,5-Diamino-6-(5-phospho-D-ribosylamino)pyrimidin-4(3H)-one + 2 Orthophosphate (R00425, EC 3.5.4.25). Catalysed by GTP cyclohydrolase II: PSTEL_15050; 3,4-dihydroxy 2-butanone 4-phosphate synthase / GTP cyclohydrolase II: PSTEL_17770.
  7,8-Dihydroneopterin 3'-triphosphate => 6-Pyruvoyltetrahydropterin. 7,8-Dihydroneopterin 3'-triphosphate <=> 6-Pyruvoyltetrahydropterin + Triphosphate (R04286, EC 4.2.3.12). Catalysed by 6-pyruvoyltetrahydropterin/6-carboxytetrahydropterin synthase: PSTEL_15070.
  7,8-Dihydroneopterin => 7,8-Dihydroxanthopterin. 7,8-Dihydroneopterin + Oxygen <=> 7,8-Dihydroxanthopterin + Formate + Glycolaldehyde (R11037, EC 1.13.11.81). Catalysed by 7,8-dihydroneopterin aldolase/epimerase/oxygenase: PSTEL_00385.
  7,8-Dihydroneopterin <=> 7,8-Dihydromonapterin (R11073, EC 5.1.99.8). Catalysed by 7,8-dihydroneopterin aldolase/epimerase/oxygenase: PSTEL_00385.
  Dihydrofolate <=> Folate. Dihydrofolate + NAD+ <=> Folate + NADH + H+ (R02235, EC 1.5.1.3). Catalysed by dihydrofolate reductase: PSTEL_15545.
  Folate => Tetrahydrofolate. Tetrahydrofolate + 2 NAD+ <=> Folate + 2 NADH + 2 H+ (R00937, EC 1.5.1.3). Catalysed by dihydrofolate reductase: PSTEL_15545.
  Tetrahydrofolate <=> THF-L-glutamate. ATP + Tetrahydrofolate + L-Glutamate <=> ADP + Orthophosphate + THF-L-glutamate (R00942, EC 6.3.2.17). Catalysed by dihydrofolate synthase / folylpolyglutamate synthase: PSTEL_20585.
  Folate => Tetrahydrofolate. Tetrahydrofolate + 2 NADP+ <=> Folate + 2 NADPH + 2 H+ (R00940, EC 1.5.1.3). Catalysed by dihydrofolate reductase: PSTEL_15545.
  Dihydrofolate <=> Folate. Dihydrofolate + NADP+ <=> Folate + NADPH + H+ (R02236, EC 1.5.1.3). Catalysed by dihydrofolate reductase: PSTEL_15545.
  4a-Hydroxytetrahydrobiopterin => Dihydrobiopterin. 4a-Hydroxytetrahydrobiopterin <=> Dihydrobiopterin + H2O (R04734, EC 4.2.1.96). Catalysed by 4a-hydroxytetrahydrobiopterin dehydratase: PSTEL_00860.
  7,8-Dihydrobiopterin => Tetrahydrobiopterin. Tetrahydrobiopterin + NADP+ <=> 7,8-Dihydrobiopterin + NADPH + H+ (R11765, EC 1.5.1.3). Catalysed by dihydrofolate reductase: PSTEL_15545.
  Molybdoenzyme molybdenum cofactor => Cytidylyl molybdenum cofactor. Molybdoenzyme molybdenum cofactor + CTP <=> Cytidylyl molybdenum cofactor + Diphosphate (R11582, EC 2.7.7.76). Catalysed by molybdenum cofactor cytidylyltransferase: PSTEL_07580.
  4-Amino-4-deoxychorismate => 4-Aminobenzoate. 4-Amino-4-deoxychorismate <=> 4-Aminobenzoate + Pyruvate (R05553, EC 4.1.3.38). Catalysed by 4-amino-4-deoxychorismate lyase: PSTEL_00375.
  Chorismate => 4-Amino-4-deoxychorismate. Chorismate + 2 L-Glutamine + H2O <=> 4-Amino-4-deoxychorismate + 2 L-Glutamate + Ammonia (R12939, EC 2.6.1.123). Catalysed by 4-amino-4-deoxychorismate synthase (2-amino-4-deoxychorismate-forming) component II: PSTEL_00370.
  THF-polyglutamate <=> THF-polyglutamate. ATP + THF-polyglutamate(n) + L-Glutamate <=> ADP + Orthophosphate + THF-polyglutamate(n+1) (R04241, EC 6.3.2.17). Catalysed by dihydrofolate synthase / folylpolyglutamate synthase: PSTEL_20585.

Modules complete in this genome:
  Tetrahydrofolate biosynthesis, GTP => THF (M00126)
  Molybdenum cofactor biosynthesis, GTP => molybdenum cofactor (M00880)
  PreQ1 biosynthesis, GTP => 7-Aminomethyl-7-deazaguanine (M00988)
